(R)-mevalonate degradation in Winogradskyella endarachnes

Class: Metabolic intermediate metabolism. Proteins placed by automatic annotation (unreviewed entries).

Sub-pathway: (S)-3-hydroxy-3-methylglutaryl-CoA from (R)-mevalonate
Step 1 of 1: hydroxymethylglutaryl-CoA reductase (EC 1.1.1.88). Genes: GN138_10305 (A0A6L6UBC1)
  (R)-mevalonate + 2 NAD(+) + CoA = (3S)-3-hydroxy-3-methylglutaryl-CoA + 2 NADH + 2 H(+) [RHEA:14833]
